# Amino acid metabolism > degradation > gamma-aminobutyrate (GABA) > succinate formation

Organism: Helianthus annuus
Source: MapMan bin assignment (PLAZA 5.0)

Amino acid metabolism > degradation > gamma-aminobutyrate (GABA) > succinate formation > NAD-dependent succinic semialdehyde dehydrogenase (6):
- HanXRQChr11g0335861
- HanXRQChr13g0419821
- HanXRQChr11g0335841
- HanXRQChr11g0335851
- HanXRQChr07g0190661
- HanXRQChr07g0190721

Identifier: 4.2.2.2
Parent bin: Amino acid metabolism > degradation > gamma-aminobutyrate (GABA)
Child terms with annotated genes: Amino acid metabolism > degradation > gamma-aminobutyrate (GABA) > succinate formation > NAD-dependent succinic semialdehyde dehydrogenase (6)
